Regulon: SapurV1A.1420s0050 targets (part 1 of 3)
Species: Salix purpurea
Database: PlantRegMap
Method: promoter scan with the factor's binding motif, no further support

Genes with the motif in their promoter (3631):
SapurV1A.0822s0060 SapurV1A.0467s0040 SapurV1A.0001s1210 SapurV1A.0293s0200 SapurV1A.0976s0020 SapurV1A.0951s0040 SapurV1A.2087s0030 SapurV1A.0248s0030 SapurV1A.0570s0020 SapurV1A.0597s0020 SapurV1A.0113s0330 SapurV1A.0011s0480 SapurV1A.0550s0180 SapurV1A.1337s0020 SapurV1A.0517s0210 SapurV1A.0418s0160 SapurV1A.0099s0010 SapurV1A.0221s0160 SapurV1A.0032s0600 SapurV1A.0676s0110 SapurV1A.0144s0070 SapurV1A.0118s0060 SapurV1A.0013s0270 SapurV1A.0227s0010 SapurV1A.0089s0600
SapurV1A.1617s0050 SapurV1A.0027s0970 SapurV1A.0227s0170 SapurV1A.0278s0160 SapurV1A.0193s0010 SapurV1A.1959s0020 SapurV1A.0200s0040 SapurV1A.0413s0040 SapurV1A.0403s0090 SapurV1A.0657s0070 SapurV1A.0001s2570 SapurV1A.0788s0020 SapurV1A.0431s0020 SapurV1A.0001s0340 SapurV1A.0565s0030 SapurV1A.1195s0060 SapurV1A.1901s0040 SapurV1A.0173s0010 SapurV1A.0933s0120 SapurV1A.0028s0100 SapurV1A.1213s0060 SapurV1A.0374s0140 SapurV1A.0647s0060 SapurV1A.0001s0500 SapurV1A.0699s0150
SapurV1A.0264s0380 SapurV1A.0410s0070 SapurV1A.1287s0050 SapurV1A.0019s0700 SapurV1A.1873s0040 SapurV1A.0223s0230 SapurV1A.0071s0350 SapurV1A.1752s0040 SapurV1A.0077s0380 SapurV1A.2948s0010 SapurV1A.0276s0250 SapurV1A.0088s0100 SapurV1A.1249s0100 SapurV1A.0125s0460 SapurV1A.3088s0030 SapurV1A.0095s0140 SapurV1A.0089s0360 SapurV1A.1030s0020 SapurV1A.1862s0030 SapurV1A.0021s0320 SapurV1A.0062s0250 SapurV1A.1545s0070 SapurV1A.3728s0010 SapurV1A.1491s0070 SapurV1A.1131s0040
SapurV1A.1486s0080 SapurV1A.1254s0060 SapurV1A.0373s0050 SapurV1A.2282s0020 SapurV1A.0171s0350 SapurV1A.0013s0650 SapurV1A.0109s0130 SapurV1A.4612s0010 SapurV1A.3843s0010 SapurV1A.0449s0030 SapurV1A.2357s0020 SapurV1A.0414s0010 SapurV1A.0124s0010 SapurV1A.0561s0150 SapurV1A.0256s0210 SapurV1A.0220s0030 SapurV1A.0174s0130 SapurV1A.5124s0010 SapurV1A.0645s0040 SapurV1A.0014s0840 SapurV1A.1374s0020 SapurV1A.1218s0020 SapurV1A.0945s0010 SapurV1A.0285s0210 SapurV1A.1660s0030
SapurV1A.1901s0050 SapurV1A.0716s0150 SapurV1A.0401s0190 SapurV1A.0630s0080 SapurV1A.0878s0170 SapurV1A.3719s0030 SapurV1A.0430s0010 SapurV1A.0275s0160 SapurV1A.1319s0040 SapurV1A.0417s0010 SapurV1A.0086s0390 SapurV1A.0988s0090 SapurV1A.0078s0230 SapurV1A.0213s0320 SapurV1A.2234s0040 SapurV1A.0888s0050 SapurV1A.0045s0160 SapurV1A.1428s0030 SapurV1A.0333s0080 SapurV1A.0096s0410 SapurV1A.0629s0130 SapurV1A.0332s0200 SapurV1A.1134s0010 SapurV1A.0486s0130 SapurV1A.0053s0850
SapurV1A.0140s0440 SapurV1A.0225s0040 SapurV1A.0066s0200 SapurV1A.0029s0320 SapurV1A.0231s0030 SapurV1A.0110s0450 SapurV1A.0118s0550 SapurV1A.0017s0020 SapurV1A.2528s0010 SapurV1A.0157s0150 SapurV1A.0079s0470 SapurV1A.1568s0060 SapurV1A.3131s0030 SapurV1A.0023s0380 SapurV1A.0228s0260 SapurV1A.0914s0050 SapurV1A.1156s0040 SapurV1A.0442s0240 SapurV1A.1404s0020 SapurV1A.0971s0070 SapurV1A.0117s0500 SapurV1A.0014s0690 SapurV1A.0401s0210 SapurV1A.1499s0050 SapurV1A.3579s0010
SapurV1A.2221s0010 SapurV1A.1290s0100 SapurV1A.1173s0020 SapurV1A.1604s0050 SapurV1A.0969s0040 SapurV1A.0218s0100 SapurV1A.0224s0040 SapurV1A.0049s0100 SapurV1A.0139s0380 SapurV1A.4072s0010 SapurV1A.0029s0720 SapurV1A.0711s0110 SapurV1A.1271s0150 SapurV1A.0096s0360 SapurV1A.0840s0020 SapurV1A.0540s0130 SapurV1A.0070s0320 SapurV1A.0106s0320 SapurV1A.0506s0120 SapurV1A.1229s0030 SapurV1A.3044s0010 SapurV1A.0475s0030 SapurV1A.0940s0050 SapurV1A.0805s0190 SapurV1A.0097s0140
SapurV1A.0006s1170 SapurV1A.0586s0130 SapurV1A.0507s0090 SapurV1A.0731s0090 SapurV1A.0105s0160 SapurV1A.0288s0090 SapurV1A.0166s0110 SapurV1A.0053s0360 SapurV1A.0218s0060 SapurV1A.0290s0120 SapurV1A.0865s0120 SapurV1A.4061s0020 SapurV1A.1315s0040 SapurV1A.0663s0020 SapurV1A.0482s0090 SapurV1A.0544s0190 SapurV1A.0029s0460 SapurV1A.3426s0020 SapurV1A.0110s0110 SapurV1A.1523s0010 SapurV1A.0259s0230 SapurV1A.0777s0120 SapurV1A.0206s0120 SapurV1A.0574s0260 SapurV1A.0529s0040
SapurV1A.0084s0470 SapurV1A.3390s0020 SapurV1A.0164s0440 SapurV1A.0264s0030 SapurV1A.1310s0040 SapurV1A.0321s0340 SapurV1A.1790s0030 SapurV1A.0021s0390 SapurV1A.0018s0200 SapurV1A.0019s0980 SapurV1A.0202s0400 SapurV1A.0147s0410 SapurV1A.0749s0050 SapurV1A.1680s0030 SapurV1A.6089s0010 SapurV1A.1446s0020 SapurV1A.0182s0140 SapurV1A.1026s0070 SapurV1A.3869s0010 SapurV1A.1595s0020 SapurV1A.2108s0030 SapurV1A.0146s0020 SapurV1A.0890s0030 SapurV1A.0006s1570 SapurV1A.1591s0010
SapurV1A.0255s0030 SapurV1A.0165s0140 SapurV1A.0070s0630 SapurV1A.1584s0050 SapurV1A.1064s0110 SapurV1A.0165s0120 SapurV1A.0307s0230 SapurV1A.0850s0170 SapurV1A.0013s0240 SapurV1A.0023s0500 SapurV1A.0015s0530 SapurV1A.1482s0030 SapurV1A.0285s0170 SapurV1A.0082s0440 SapurV1A.0079s0540 SapurV1A.0261s0030 SapurV1A.0166s0400 SapurV1A.0350s0260 SapurV1A.0309s0110 SapurV1A.0506s0140 SapurV1A.0354s0060 SapurV1A.0869s0190 SapurV1A.0015s0430 SapurV1A.0073s0260 SapurV1A.0372s0110
SapurV1A.0199s0270 SapurV1A.0093s0290 SapurV1A.0042s0230 SapurV1A.0522s0080 SapurV1A.0014s0370 SapurV1A.1555s0010 SapurV1A.0777s0130 SapurV1A.0688s0070 SapurV1A.0003s0970 SapurV1A.0417s0250 SapurV1A.3450s0010 SapurV1A.0516s0100 SapurV1A.1156s0150 SapurV1A.4008s0010 SapurV1A.0124s0140 SapurV1A.0135s0460 SapurV1A.0233s0250 SapurV1A.0139s0210 SapurV1A.1622s0080 SapurV1A.0005s1180 SapurV1A.0217s0010 SapurV1A.0024s0010 SapurV1A.1430s0070 SapurV1A.0637s0100 SapurV1A.0880s0120
SapurV1A.0056s0040 SapurV1A.0004s0480 SapurV1A.3640s0010 SapurV1A.0958s0090 SapurV1A.0215s0130 SapurV1A.0325s0060 SapurV1A.0237s0140 SapurV1A.0024s0310 SapurV1A.1156s0010 SapurV1A.2555s0020 SapurV1A.0103s0310 SapurV1A.1649s0010 SapurV1A.0009s0550 SapurV1A.1662s0050 SapurV1A.0242s0050 SapurV1A.0338s0180 SapurV1A.0420s0200 SapurV1A.0034s0390 SapurV1A.0406s0060 SapurV1A.0163s0190 SapurV1A.0694s0040 SapurV1A.0978s0120 SapurV1A.0551s0050 SapurV1A.2803s0020 SapurV1A.2512s0010
SapurV1A.0401s0200 SapurV1A.0011s0690 SapurV1A.1229s0070 SapurV1A.0090s0490 SapurV1A.0832s0100 SapurV1A.0156s0060 SapurV1A.0634s0110 SapurV1A.0183s0190 SapurV1A.0110s0100 SapurV1A.0607s0230 SapurV1A.1098s0150 SapurV1A.0278s0090 SapurV1A.0227s0090 SapurV1A.0285s0190 SapurV1A.0425s0040 SapurV1A.0223s0390 SapurV1A.1887s0010 SapurV1A.0099s0380 SapurV1A.0160s0030 SapurV1A.0005s1150 SapurV1A.0469s0090 SapurV1A.0249s0250 SapurV1A.0833s0110 SapurV1A.0024s0390 SapurV1A.0205s0040
SapurV1A.0019s0760 SapurV1A.0458s0300 SapurV1A.0043s0610 SapurV1A.0858s0140 SapurV1A.0377s0140 SapurV1A.0354s0030 SapurV1A.0750s0160 SapurV1A.0316s0250 SapurV1A.0365s0240 SapurV1A.1491s0050 SapurV1A.0341s0110 SapurV1A.1797s0030 SapurV1A.0715s0080 SapurV1A.1030s0010 SapurV1A.0014s0620 SapurV1A.1692s0010 SapurV1A.0246s0110 SapurV1A.0041s0310 SapurV1A.2474s0010 SapurV1A.0173s0140 SapurV1A.0967s0020 SapurV1A.0964s0020 SapurV1A.0005s0290 SapurV1A.0114s0040 SapurV1A.0442s0060
SapurV1A.1780s0040 SapurV1A.0138s0190 SapurV1A.0501s0100 SapurV1A.0379s0390 SapurV1A.0052s0670 SapurV1A.0718s0040 SapurV1A.0504s0140 SapurV1A.0266s0080 SapurV1A.0236s0270 SapurV1A.0774s0020 SapurV1A.0407s0120 SapurV1A.0665s0030 SapurV1A.2389s0030 SapurV1A.0053s0470 SapurV1A.0839s0010 SapurV1A.0014s0450 SapurV1A.1090s0050 SapurV1A.2732s0030 SapurV1A.0604s0180 SapurV1A.1069s0020 SapurV1A.0090s0250 SapurV1A.1342s0080 SapurV1A.1125s0040 SapurV1A.0330s0250 SapurV1A.0080s0180
SapurV1A.0457s0080 SapurV1A.0227s0190 SapurV1A.0002s0270 SapurV1A.0205s0130 SapurV1A.0524s0040 SapurV1A.1386s0050 SapurV1A.1887s0060 SapurV1A.0013s0070 SapurV1A.0484s0240 SapurV1A.4388s0020 SapurV1A.1115s0040 SapurV1A.0144s0090 SapurV1A.1132s0040 SapurV1A.1178s0080 SapurV1A.1175s0050 SapurV1A.0317s0150 SapurV1A.0102s0070 SapurV1A.4287s0010 SapurV1A.1064s0120 SapurV1A.1383s0070 SapurV1A.0587s0010 SapurV1A.0227s0290 SapurV1A.0172s0200 SapurV1A.1309s0070 SapurV1A.5462s0010
SapurV1A.2756s0040 SapurV1A.0633s0240 SapurV1A.0392s0130 SapurV1A.0197s0150 SapurV1A.0094s0470 SapurV1A.0189s0320 SapurV1A.0659s0110 SapurV1A.0740s0070 SapurV1A.0052s0050 SapurV1A.0156s0160 SapurV1A.0523s0020 SapurV1A.0407s0070 SapurV1A.1578s0020 SapurV1A.0325s0050 SapurV1A.0088s0140 SapurV1A.0365s0170 SapurV1A.0999s0060 SapurV1A.0036s0270 SapurV1A.0094s0290 SapurV1A.1444s0040 SapurV1A.0118s0400 SapurV1A.0233s0030 SapurV1A.0379s0070 SapurV1A.0006s0810 SapurV1A.0136s0260
SapurV1A.0444s0200 SapurV1A.0003s0200 SapurV1A.0342s0180 SapurV1A.1897s0070 SapurV1A.1439s0010 SapurV1A.0243s0490 SapurV1A.0386s0120 SapurV1A.0401s0180 SapurV1A.0020s0240 SapurV1A.0415s0020 SapurV1A.0010s0210 SapurV1A.0016s0710 SapurV1A.0036s0390 SapurV1A.0845s0010 SapurV1A.1799s0010 SapurV1A.2412s0040 SapurV1A.0845s0090 SapurV1A.0024s0590 SapurV1A.0076s0320 SapurV1A.0344s0300 SapurV1A.0147s0040 SapurV1A.0107s0090 SapurV1A.0910s0170 SapurV1A.0198s0140 SapurV1A.1915s0040
SapurV1A.0760s0100 SapurV1A.0717s0020 SapurV1A.1016s0010 SapurV1A.1186s0090 SapurV1A.0348s0040 SapurV1A.0064s0020 SapurV1A.1211s0060 SapurV1A.0258s0030 SapurV1A.2118s0050 SapurV1A.0486s0080 SapurV1A.0471s0070 SapurV1A.0851s0090 SapurV1A.1009s0090 SapurV1A.1573s0060 SapurV1A.0015s0670 SapurV1A.0273s0020 SapurV1A.0095s0210 SapurV1A.0061s0280 SapurV1A.3742s0010 SapurV1A.0021s0080 SapurV1A.5743s0010 SapurV1A.0293s0030 SapurV1A.5755s0010 SapurV1A.0205s0200 SapurV1A.0733s0090
SapurV1A.0858s0110 SapurV1A.0976s0190 SapurV1A.3234s0010 SapurV1A.0891s0010 SapurV1A.0160s0230 SapurV1A.0453s0130 SapurV1A.0299s0110 SapurV1A.0306s0210 SapurV1A.0756s0050 SapurV1A.1930s0010 SapurV1A.0016s0050 SapurV1A.0321s0160 SapurV1A.0007s0090 SapurV1A.0233s0010 SapurV1A.0858s0090 SapurV1A.1909s0020 SapurV1A.0001s1960 SapurV1A.1173s0120 SapurV1A.0643s0200 SapurV1A.1070s0030 SapurV1A.0012s0110 SapurV1A.0421s0010 SapurV1A.1350s0020 SapurV1A.3002s0010 SapurV1A.0287s0080
SapurV1A.0005s0230 SapurV1A.1781s0030 SapurV1A.0001s1540 SapurV1A.0184s0430 SapurV1A.1653s0020 SapurV1A.0156s0010 SapurV1A.0219s0450 SapurV1A.0021s0790 SapurV1A.0247s0170 SapurV1A.0294s0080 SapurV1A.0059s0570 SapurV1A.0011s0350 SapurV1A.0299s0330 SapurV1A.0916s0080 SapurV1A.0245s0170 SapurV1A.2555s0010 SapurV1A.5261s0010 SapurV1A.0001s1980 SapurV1A.0394s0260 SapurV1A.0015s0090 SapurV1A.5421s0010 SapurV1A.0278s0290 SapurV1A.1073s0040 SapurV1A.0014s0240 SapurV1A.0235s0260
SapurV1A.0043s0280 SapurV1A.1086s0130 SapurV1A.0119s0330 SapurV1A.0672s0030 SapurV1A.1111s0100 SapurV1A.2896s0020 SapurV1A.0013s1000 SapurV1A.0081s0420 SapurV1A.0008s0970 SapurV1A.1942s0010 SapurV1A.0034s0810 SapurV1A.4388s0010 SapurV1A.0279s0340 SapurV1A.1389s0040 SapurV1A.0603s0070 SapurV1A.0551s0010 SapurV1A.0027s0680 SapurV1A.0333s0170 SapurV1A.0064s0400 SapurV1A.0039s0610 SapurV1A.0235s0180 SapurV1A.0418s0250 SapurV1A.2368s0030 SapurV1A.1175s0030 SapurV1A.0910s0150
SapurV1A.0172s0260 SapurV1A.0733s0100 SapurV1A.0752s0130 SapurV1A.0593s0140 SapurV1A.0396s0120 SapurV1A.1088s0020 SapurV1A.3340s0010 SapurV1A.0203s0010 SapurV1A.0717s0080 SapurV1A.0086s0020 SapurV1A.0431s0130 SapurV1A.0016s1210 SapurV1A.0333s0020 SapurV1A.0018s0470 SapurV1A.0220s0520 SapurV1A.0027s0870 SapurV1A.0023s0990 SapurV1A.0173s0100 SapurV1A.1543s0010 SapurV1A.2187s0040 SapurV1A.0218s0480 SapurV1A.1355s0070 SapurV1A.0017s0920 SapurV1A.0050s0110 SapurV1A.0384s0130
SapurV1A.0117s0160 SapurV1A.0937s0170 SapurV1A.0056s0480 SapurV1A.1190s0100 SapurV1A.0166s0230 SapurV1A.0450s0100 SapurV1A.0400s0260 SapurV1A.1504s0030 SapurV1A.0380s0150 SapurV1A.1330s0020 SapurV1A.1106s0020 SapurV1A.0001s0190 SapurV1A.0902s0030 SapurV1A.1787s0020 SapurV1A.0116s0200 SapurV1A.0040s0030 SapurV1A.0429s0230 SapurV1A.3635s0010 SapurV1A.2538s0010 SapurV1A.2560s0010 SapurV1A.0439s0010 SapurV1A.0220s0480 SapurV1A.0045s0320 SapurV1A.0110s0290 SapurV1A.6676s0010
SapurV1A.0326s0240 SapurV1A.0052s0090 SapurV1A.0227s0150 SapurV1A.0317s0200 SapurV1A.2815s0010 SapurV1A.0662s0030 SapurV1A.1143s0010 SapurV1A.0710s0090 SapurV1A.0013s1020 SapurV1A.0324s0040 SapurV1A.0072s0620 SapurV1A.0892s0050 SapurV1A.0285s0300 SapurV1A.0073s0090 SapurV1A.1614s0040 SapurV1A.1573s0050 SapurV1A.0198s0020 SapurV1A.0279s0360 SapurV1A.0344s0310 SapurV1A.0199s0030 SapurV1A.1055s0090 SapurV1A.0264s0140 SapurV1A.0124s0530 SapurV1A.0861s0050 SapurV1A.0653s0020
SapurV1A.0102s0390 SapurV1A.0855s0050 SapurV1A.2000s0010 SapurV1A.0772s0160 SapurV1A.2568s0010 SapurV1A.0108s0240 SapurV1A.1176s0040 SapurV1A.0450s0080 SapurV1A.0444s0160 SapurV1A.0346s0140 SapurV1A.1048s0030 SapurV1A.2581s0020 SapurV1A.0253s0020 SapurV1A.1016s0060 SapurV1A.0149s0170 SapurV1A.2367s0010 SapurV1A.0784s0080 SapurV1A.3053s0030 SapurV1A.0446s0060 SapurV1A.0166s0040 SapurV1A.1330s0030 SapurV1A.1361s0110 SapurV1A.0021s0880 SapurV1A.0061s0600 SapurV1A.5003s0010
SapurV1A.0095s0560 SapurV1A.0086s0360 SapurV1A.0957s0030 SapurV1A.0557s0240 SapurV1A.0106s0170 SapurV1A.0825s0090 SapurV1A.0459s0120 SapurV1A.0041s0240 SapurV1A.2497s0010 SapurV1A.0343s0040 SapurV1A.0352s0100 SapurV1A.0106s0400 SapurV1A.3362s0020 SapurV1A.1807s0040 SapurV1A.0164s0020 SapurV1A.0004s0580 SapurV1A.2445s0010 SapurV1A.2641s0040 SapurV1A.0088s0480 SapurV1A.1647s0010 SapurV1A.0067s0240 SapurV1A.0087s0280 SapurV1A.0070s0280 SapurV1A.0010s1130 SapurV1A.0453s0170
SapurV1A.0205s0260 SapurV1A.2631s0010 SapurV1A.5492s0010 SapurV1A.0635s0180 SapurV1A.0081s0720 SapurV1A.0984s0070 SapurV1A.0399s0230 SapurV1A.0494s0120 SapurV1A.4211s0010 SapurV1A.0094s0260 SapurV1A.0252s0300 SapurV1A.0060s0170 SapurV1A.0060s0120 SapurV1A.0985s0020 SapurV1A.2631s0050 SapurV1A.0046s0280 SapurV1A.0065s0420 SapurV1A.0144s0320 SapurV1A.0125s0060 SapurV1A.0134s0210 SapurV1A.1007s0020 SapurV1A.0697s0040 SapurV1A.0017s0890 SapurV1A.0047s0260 SapurV1A.2038s0010
SapurV1A.0085s0350 SapurV1A.0189s0330 SapurV1A.3543s0010 SapurV1A.0826s0020 SapurV1A.0158s0290 SapurV1A.0124s0580 SapurV1A.0559s0090 SapurV1A.0063s0240 SapurV1A.0933s0210 SapurV1A.0522s0050 SapurV1A.0048s0120 SapurV1A.0183s0030 SapurV1A.0038s0890 SapurV1A.3187s0010 SapurV1A.4668s0020 SapurV1A.0013s0010 SapurV1A.0345s0120 SapurV1A.0124s0170 SapurV1A.0520s0080 SapurV1A.0120s0270 SapurV1A.2116s0010 SapurV1A.0535s0090 SapurV1A.0607s0200 SapurV1A.0022s0630 SapurV1A.0064s0360
SapurV1A.0894s0180 SapurV1A.0131s0030 SapurV1A.0601s0160 SapurV1A.1204s0050 SapurV1A.0226s0110 SapurV1A.0183s0200 SapurV1A.0134s0430 SapurV1A.0281s0120 SapurV1A.0059s0170 SapurV1A.0010s0790 SapurV1A.1827s0030 SapurV1A.0570s0160 SapurV1A.1195s0030 SapurV1A.0225s0220 SapurV1A.0364s0320 SapurV1A.0307s0160 SapurV1A.0350s0130 SapurV1A.1389s0050 SapurV1A.0158s0050 SapurV1A.0364s0050 SapurV1A.0130s0310 SapurV1A.1015s0020 SapurV1A.0737s0070 SapurV1A.0041s0300 SapurV1A.1167s0010
SapurV1A.0019s0360 SapurV1A.2099s0020 SapurV1A.0009s0370 SapurV1A.0771s0040 SapurV1A.0531s0080 SapurV1A.0006s0280 SapurV1A.0558s0090 SapurV1A.0258s0320 SapurV1A.0062s0400 SapurV1A.0911s0090 SapurV1A.0661s0180 SapurV1A.0475s0070 SapurV1A.0705s0150 SapurV1A.0009s0200 SapurV1A.0505s0030 SapurV1A.0007s0500 SapurV1A.0205s0030 SapurV1A.0594s0160 SapurV1A.1672s0010 SapurV1A.0010s0130 SapurV1A.0444s0210 SapurV1A.0053s0330 SapurV1A.0256s0180 SapurV1A.0071s0620 SapurV1A.0043s0300
SapurV1A.0027s0900 SapurV1A.0151s0090 SapurV1A.0360s0170 SapurV1A.1304s0100 SapurV1A.1155s0060 SapurV1A.0468s0120 SapurV1A.0158s0490 SapurV1A.0033s0390 SapurV1A.0078s0140 SapurV1A.0836s0010 SapurV1A.1230s0030 SapurV1A.0325s0190 SapurV1A.0960s0140 SapurV1A.0038s0670 SapurV1A.0276s0290 SapurV1A.0306s0150 SapurV1A.0179s0040 SapurV1A.0905s0030 SapurV1A.0478s0010 SapurV1A.1921s0040 SapurV1A.0478s0020 SapurV1A.1026s0120 SapurV1A.0392s0080 SapurV1A.1247s0050 SapurV1A.0001s1240
SapurV1A.0498s0220 SapurV1A.0011s0840 SapurV1A.0136s0390 SapurV1A.0013s0900 SapurV1A.0030s0180 SapurV1A.0894s0110 SapurV1A.0561s0260 SapurV1A.0625s0120 SapurV1A.0035s0590 SapurV1A.0012s1030 SapurV1A.0839s0020 SapurV1A.0020s0550 SapurV1A.1154s0040 SapurV1A.0367s0060 SapurV1A.0226s0300 SapurV1A.5409s0010 SapurV1A.0775s0210 SapurV1A.0262s0270 SapurV1A.1761s0010 SapurV1A.0246s0190 SapurV1A.0298s0300 SapurV1A.0910s0270 SapurV1A.4427s0010 SapurV1A.0271s0040 SapurV1A.0025s0290
SapurV1A.0308s0180 SapurV1A.1377s0030 SapurV1A.0085s0040 SapurV1A.0168s0350 SapurV1A.0059s0120 SapurV1A.0052s0220 SapurV1A.0084s0360 SapurV1A.0254s0050 SapurV1A.0601s0250 SapurV1A.4547s0010 SapurV1A.0624s0140 SapurV1A.1460s0050 SapurV1A.1196s0060 SapurV1A.3348s0010 SapurV1A.0596s0110 SapurV1A.0152s0310 SapurV1A.0729s0270 SapurV1A.0507s0260 SapurV1A.0364s0160 SapurV1A.0145s0010 SapurV1A.4946s0010 SapurV1A.0068s0460 SapurV1A.0744s0200 SapurV1A.0229s0040 SapurV1A.1754s0010
SapurV1A.0979s0010 SapurV1A.0604s0100 SapurV1A.0352s0120 SapurV1A.3049s0020 SapurV1A.1193s0030 SapurV1A.0060s0310 SapurV1A.1420s0040 SapurV1A.1412s0100 SapurV1A.1040s0010 SapurV1A.0141s0040 SapurV1A.0120s0070 SapurV1A.0055s0370 SapurV1A.1170s0080 SapurV1A.0322s0150 SapurV1A.0374s0220 SapurV1A.0949s0110 SapurV1A.1212s0170 SapurV1A.0553s0100 SapurV1A.0086s0090 SapurV1A.0150s0020 SapurV1A.0662s0050 SapurV1A.3589s0010 SapurV1A.0019s0630 SapurV1A.0076s0510 SapurV1A.0682s0090
SapurV1A.0544s0100 SapurV1A.0313s0090 SapurV1A.3184s0010 SapurV1A.4898s0010 SapurV1A.0016s1240 SapurV1A.0068s0200 SapurV1A.2860s0030 SapurV1A.0046s0350 SapurV1A.0846s0090 SapurV1A.0326s0050 SapurV1A.0725s0090 SapurV1A.0232s0110 SapurV1A.0130s0150 SapurV1A.0757s0050 SapurV1A.0766s0090 SapurV1A.0403s0150 SapurV1A.0041s0730 SapurV1A.6308s0010 SapurV1A.0168s0050 SapurV1A.0197s0340 SapurV1A.2425s0030 SapurV1A.0727s0050 SapurV1A.0668s0080 SapurV1A.0507s0250 SapurV1A.0644s0040
SapurV1A.0008s1040 SapurV1A.4571s0010 SapurV1A.0077s0350 SapurV1A.3746s0010 SapurV1A.0088s0050 SapurV1A.2368s0040 SapurV1A.0123s0210 SapurV1A.0294s0180 SapurV1A.0233s0060 SapurV1A.0118s0270 SapurV1A.0706s0140 SapurV1A.0174s0040 SapurV1A.4952s0010 SapurV1A.0945s0050 SapurV1A.0235s0050 SapurV1A.0729s0220 SapurV1A.2456s0010 SapurV1A.1404s0030 SapurV1A.0971s0160 SapurV1A.0379s0170 SapurV1A.0031s0500 SapurV1A.0153s0380 SapurV1A.5012s0010 SapurV1A.0130s0390 SapurV1A.0574s0250
SapurV1A.1096s0090 SapurV1A.0818s0030 SapurV1A.0126s0230 SapurV1A.5954s0010 SapurV1A.0509s0080 SapurV1A.0534s0290 SapurV1A.0230s0320 SapurV1A.0220s0500 SapurV1A.0058s0670 SapurV1A.2250s0050 SapurV1A.0222s0200 SapurV1A.0260s0010 SapurV1A.0142s0070 SapurV1A.0446s0160 SapurV1A.1969s0010 SapurV1A.0779s0190 SapurV1A.2003s0050 SapurV1A.0640s0090 SapurV1A.1875s0020 SapurV1A.1106s0010 SapurV1A.4585s0020 SapurV1A.0470s0220 SapurV1A.2968s0030 SapurV1A.0200s0350 SapurV1A.0059s0050
SapurV1A.0091s0270 SapurV1A.0197s0200 SapurV1A.0077s0570 SapurV1A.0042s0180 SapurV1A.1631s0020 SapurV1A.1233s0060 SapurV1A.0690s0020 SapurV1A.0007s0370 SapurV1A.0167s0330 SapurV1A.0023s1000 SapurV1A.0124s0020 SapurV1A.0809s0070 SapurV1A.0374s0070 SapurV1A.0747s0060 SapurV1A.0243s0070 SapurV1A.0325s0130 SapurV1A.0096s0030 SapurV1A.0369s0350 SapurV1A.1260s0020 SapurV1A.0408s0060 SapurV1A.6102s0010 SapurV1A.1483s0080 SapurV1A.4711s0010 SapurV1A.3131s0010 SapurV1A.0439s0150
SapurV1A.2128s0020 SapurV1A.0359s0200 SapurV1A.1176s0180 SapurV1A.0013s1010 SapurV1A.0006s1600 SapurV1A.1211s0070 SapurV1A.0187s0180 SapurV1A.0059s0390 SapurV1A.1531s0010 SapurV1A.0471s0060 SapurV1A.0092s0080 SapurV1A.0829s0020 SapurV1A.0493s0260 SapurV1A.0559s0250 SapurV1A.0151s0120 SapurV1A.1016s0040 SapurV1A.0033s0170 SapurV1A.0956s0050 SapurV1A.0417s0290 SapurV1A.0008s0200 SapurV1A.0188s0170 SapurV1A.0117s0490 SapurV1A.1303s0060 SapurV1A.1241s0160 SapurV1A.0312s0130
SapurV1A.4993s0010 SapurV1A.2637s0030 SapurV1A.0540s0100 SapurV1A.0484s0150 SapurV1A.0733s0120 SapurV1A.0081s0610 SapurV1A.1531s0060 SapurV1A.0287s0320 SapurV1A.1377s0100 SapurV1A.0559s0120 SapurV1A.0079s0570 SapurV1A.1549s0090 SapurV1A.0782s0040 SapurV1A.0043s0270 SapurV1A.6167s0010 SapurV1A.0147s0290 SapurV1A.1423s0010 SapurV1A.0251s0220 SapurV1A.1660s0020 SapurV1A.0110s0230 SapurV1A.0094s0510 SapurV1A.0023s0920 SapurV1A.0126s0220 SapurV1A.0903s0060 SapurV1A.0690s0190
SapurV1A.0125s0600 SapurV1A.1366s0080 SapurV1A.0228s0210 SapurV1A.0122s0140 SapurV1A.0846s0120 SapurV1A.0272s0180 SapurV1A.0395s0180 SapurV1A.0772s0100 SapurV1A.2073s0010 SapurV1A.0592s0150 SapurV1A.0768s0180 SapurV1A.1134s0050 SapurV1A.0078s0440 SapurV1A.0241s0120 SapurV1A.0778s0020 SapurV1A.0171s0460 SapurV1A.0523s0220 SapurV1A.2860s0020 SapurV1A.0057s0100 SapurV1A.6065s0010 SapurV1A.0352s0170 SapurV1A.0720s0120 SapurV1A.0289s0340 SapurV1A.0403s0160 SapurV1A.1139s0110
SapurV1A.0295s0130 SapurV1A.0536s0040 SapurV1A.0002s0860 SapurV1A.0096s0040 SapurV1A.2700s0010 SapurV1A.0760s0070 SapurV1A.0195s0210 SapurV1A.0196s0380 SapurV1A.0068s0820 SapurV1A.0064s0200 SapurV1A.0005s0920 SapurV1A.0010s0510 SapurV1A.0058s0550 SapurV1A.2456s0020 SapurV1A.0160s0060 SapurV1A.0058s0250 SapurV1A.0362s0020 SapurV1A.1383s0130 SapurV1A.1923s0040 SapurV1A.0081s0030 SapurV1A.0348s0300 SapurV1A.0057s0660 SapurV1A.0081s0570 SapurV1A.0554s0080 SapurV1A.1737s0020
SapurV1A.0048s0250 SapurV1A.0617s0060 SapurV1A.0023s0780 SapurV1A.0068s0530 SapurV1A.0708s0050 SapurV1A.4381s0020 SapurV1A.0648s0130 SapurV1A.2723s0030 SapurV1A.0828s0070 SapurV1A.3549s0010 SapurV1A.0051s0180 SapurV1A.0036s0190 SapurV1A.2934s0020 SapurV1A.0671s0080 SapurV1A.1192s0020 SapurV1A.3845s0010 SapurV1A.2189s0020 SapurV1A.0202s0040 SapurV1A.0465s0010 SapurV1A.0030s0390 SapurV1A.0277s0280 SapurV1A.0515s0010 SapurV1A.6115s0010 SapurV1A.1331s0050 SapurV1A.0798s0040
SapurV1A.1132s0060 SapurV1A.0627s0010 SapurV1A.1155s0080 SapurV1A.1442s0020 SapurV1A.0010s0800 SapurV1A.0798s0080 SapurV1A.1604s0040 SapurV1A.0063s0360 SapurV1A.0066s0120 SapurV1A.0001s0970 SapurV1A.0787s0010 SapurV1A.0092s0180 SapurV1A.0087s0110 SapurV1A.0740s0080 SapurV1A.0161s0020 SapurV1A.7109s0010 SapurV1A.0149s0510 SapurV1A.0035s0010 SapurV1A.0369s0080 SapurV1A.0930s0090 SapurV1A.0283s0280 SapurV1A.2810s0010 SapurV1A.3538s0020 SapurV1A.0620s0190 SapurV1A.0094s0480
SapurV1A.1869s0050 SapurV1A.0010s0520 SapurV1A.0006s0920 SapurV1A.0004s0590 SapurV1A.3047s0030 SapurV1A.2011s0010 SapurV1A.0030s0410 SapurV1A.0006s1180 SapurV1A.1866s0020 SapurV1A.2407s0010 SapurV1A.0309s0250 SapurV1A.0274s0220 SapurV1A.1501s0060 SapurV1A.0163s0040 SapurV1A.1187s0020 SapurV1A.0420s0320 SapurV1A.0711s0070 SapurV1A.0228s0220 SapurV1A.0103s0330 SapurV1A.0025s0020 SapurV1A.0348s0180 SapurV1A.0312s0100 SapurV1A.0071s0020 SapurV1A.0040s0570 SapurV1A.0660s0200
SapurV1A.2376s0030 SapurV1A.2534s0020 SapurV1A.0674s0020 SapurV1A.0009s1140 SapurV1A.0034s0170 SapurV1A.0537s0170 SapurV1A.1088s0060 SapurV1A.0016s0130 SapurV1A.0811s0120 SapurV1A.0005s0790 SapurV1A.0037s0640 SapurV1A.0014s0420 SapurV1A.0025s0890 SapurV1A.0001s2770 SapurV1A.0077s0370 SapurV1A.0517s0160 SapurV1A.2101s0040 SapurV1A.0645s0050 SapurV1A.0476s0040 SapurV1A.1135s0010 SapurV1A.0013s0480 SapurV1A.1005s0030 SapurV1A.0271s0180 SapurV1A.0174s0180 SapurV1A.1221s0130
SapurV1A.0168s0100 SapurV1A.1149s0010 SapurV1A.0038s0640 SapurV1A.0119s0140 SapurV1A.0169s0120 SapurV1A.0250s0200 SapurV1A.2539s0020 SapurV1A.0293s0070 SapurV1A.1105s0100 SapurV1A.0096s0140 SapurV1A.7550s0010 SapurV1A.0036s0300 SapurV1A.0614s0200 SapurV1A.0853s0060 SapurV1A.0122s0100 SapurV1A.0048s0660 SapurV1A.0831s0100 SapurV1A.0337s0020 SapurV1A.0219s0100 SapurV1A.0015s0440 SapurV1A.0392s0090 SapurV1A.0976s0110 SapurV1A.0613s0110 SapurV1A.0021s0870 SapurV1A.0597s0060
SapurV1A.0136s0030 SapurV1A.0003s0190 SapurV1A.0001s1900 SapurV1A.0841s0180 SapurV1A.1297s0010 SapurV1A.0558s0140 SapurV1A.0665s0020 SapurV1A.0278s0320 SapurV1A.0798s0110 SapurV1A.0201s0040 SapurV1A.1455s0050 SapurV1A.0002s1120 SapurV1A.0527s0290 SapurV1A.1510s0010 SapurV1A.0031s0420 SapurV1A.2968s0010 SapurV1A.0255s0290 SapurV1A.0150s0210 SapurV1A.0798s0140 SapurV1A.0737s0060 SapurV1A.0166s0290 SapurV1A.0869s0040 SapurV1A.1372s0020 SapurV1A.0202s0200 SapurV1A.0272s0070
